Cytoskeleton organisation > plastid movement > actin stability factor (PMI1)
Oryza sativa Japonica Group, MapMan bin assignment (MapMan store resource 541)

Identifier: 20.5.4
Parent bin: Cytoskeleton organisation > plastid movement

Genes assigned to this bin (2):
- LOC4347805 (protein PLASTID MOVEMENT IMPAIRED 1)
- LOC4349250 (protein PLASTID MOVEMENT IMPAIRED 1)
